# External stimuli response > light > UV-B light > regulatory protein (RUP)

Organism: Eucalyptus grandis
Source: MapMan bin assignment (PLAZA 5.0)

Genes assigned to this bin (1):
- LOC104426965 (WD repeat-containing protein RUP2)

Identifier: 26.1.3.3
Parent bin: External stimuli response > light > UV-B light
